A KEGG organism pathway
Organism: Gluconobacter albidus (Prokaryotes > Bacteria > Alphaproteobacteria > Gluconobacter)
Projected from a reference pathway through KEGG orthologs, so not all of it need apply to this organism.

Reaction sequence 1 (genes listed for only part of it)
(1) Pyruvate => (R)-2-Methylmalate. Reaction R07399. No gene is listed for this step.
(2) (R)-2-Methylmalate <=> 2-Methylmaleate. (R)-2-Methylmalate <=> 2-Methylmaleate + H2O (R03896, EC 4.2.1.35). Catalysed by 3-isopropylmalate/(R)-2-methylmalate dehydratase large subunit: A0U94_07970; 3-isopropylmalate/(R)-2-methylmalate dehydratase small subunit: A0U94_07965.
(3) 2-Methylmaleate <=> D-erythro-3-Methylmalate. 2-Methylmaleate + H2O <=> D-erythro-3-Methylmalate (R03898, EC 4.2.1.35). Catalysed by 3-isopropylmalate/(R)-2-methylmalate dehydratase large subunit: A0U94_07970; 3-isopropylmalate/(R)-2-methylmalate dehydratase small subunit: A0U94_07965.
(4) D-erythro-3-Methylmalate <=> 2-Oxobutanoate. 2-Oxobutanoate + CO2 + NADH + H+ <=> D-erythro-3-Methylmalate + NAD+ (R00994, EC 1.1.1.85). Catalysed by 3-isopropylmalate dehydrogenase: A0U94_07960.

Further reactions
* Pyruvate => (S)-2-Acetolactate. (S)-2-Acetolactate + CO2 <=> 2 Pyruvate (R00226, EC 2.2.1.6). Catalysed by acetolactate synthase I/II/III large subunit: A0U94_13075; acetolactate synthase I/III small subunit: A0U94_13080.

This pathway is C5-Branched dibasic acid metabolism - Gluconobacter albidus.
KEGG pathway gal00660
Class: Metabolism > Carbohydrate metabolism
